Mismatch repair - Shewanella polaris
KEGG pathway spol03430
Organism: Shewanella polaris (Prokaryotes > Bacteria > other Gammaproteobacteria > Shewanella)
Derived from the reference map by orthology, which does not show that the pathway is active here.
Class: Genetic Information Processing > Replication and repair

Genes:
  mutS (FH971_14775): DNA mismatch repair protein MutS [K03555]
  mutL (FH971_17195): DNA mismatch repair endonuclease MutL [K03572]
  mutH (FH971_05050): DNA mismatch repair endonuclease MutH [K03573]
  uvrD (FH971_17610): DNA helicase II [K03657; EC 5.6.2.4]
  sbcB (FH971_08340): exodeoxyribonuclease I [K01141; EC 3.1.11.1]
  xseA (FH971_14360): exodeoxyribonuclease VII large subunit [K03601; EC 3.1.11.6]
  xseB (FH971_05895): exodeoxyribonuclease VII small subunit [K03602; EC 3.1.11.6]
  recJ (FH971_16580): single-stranded-DNA-specific exonuclease RecJ [K07462; EC 3.1.-.-]
  FH971_18595: single-stranded DNA-binding protein [K03111]
  dnaE (FH971_13240): DNA polymerase III subunit alpha [K02337; EC 2.7.7.7]
  dnaN (FH971_00010): DNA polymerase III subunit beta [K02338; EC 2.7.7.7]
  FH971_07785: DNA polymerase III subunit gamma/tau [K02343; EC 2.7.7.7]
  holA (FH971_03825): DNA polymerase III subunit delta [K02340; EC 2.7.7.7]
  holB (FH971_11235): DNA polymerase III subunit delta' [K02341; EC 2.7.7.7]
  FH971_07875: 3'-5' exonuclease [K02342; EC 2.7.7.7]
  FH971_09070: 3'-5' exonuclease [K02342; EC 2.7.7.7]
  dnaQ (FH971_11090): DNA polymerase III subunit epsilon [K02342; EC 2.7.7.7]
  FH971_20325: 3'-5' exonuclease [K02342; EC 2.7.7.7]
  FH971_15430: DNA polymerase III subunit chi [K02339; EC 2.7.7.7]
  ligA (FH971_07445): NAD-dependent DNA ligase LigA [K01972; EC 6.5.1.2]
  FH971_01720: Dam family site-specific DNA-(adenine-N6)-methyltransferase [K06223; EC 2.1.1.72]
